Pyridoxine 5'-phosphate biosynthesis in Acinetobacter baumannii

Class: Cofactor biosynthesis. Proteins placed by automatic annotation (unreviewed entries).

Sub-pathway: pyridoxine 5'-phosphate from D-erythrose 4-phosphate
Step 2 of 5: 4-phosphoerythronate dehydrogenase (EC 1.1.1.290). Genes: pdxB (ABUW_0947, A0A0D5YG37)
  4-phospho-D-erythronate + NAD(+) = (R)-3-hydroxy-2-oxo-4-phosphooxybutanoate + NADH + H(+) [RHEA:18829]
Step 3 of 5: phosphoserine transaminase (EC 2.6.1.52). Genes: serC (ABUW_0969, V5VC85)
  O-phospho-L-serine + 2-oxoglutarate = 3-phosphooxypyruvate + L-glutamate [RHEA:14329]
  4-(phosphooxy)-L-threonine + 2-oxoglutarate = (R)-3-hydroxy-2-oxo-4-phosphooxybutanoate + L-glutamate [RHEA:16573]
Step 4 of 5: 4-hydroxythreonine-4-phosphate dehydrogenase (EC 1.1.1.262). Genes: pdxA (ABUW_0495, A0A0D5YD85)
  4-(phosphooxy)-L-threonine + NAD(+) = 3-amino-2-oxopropyl phosphate + CO2 + NADH [RHEA:32275]
Step 5 of 5: pyridoxine 5'-phosphate synthase (EC 2.6.99.2). Genes: pdxJ (ABUW_1036, A0A0D5YEU4)
  3-amino-2-oxopropyl phosphate + 1-deoxy-D-xylulose 5-phosphate = pyridoxine 5'-phosphate + phosphate + 2 H2O + H(+) [RHEA:15265]
